A pathway in Bos taurus.

Interactions (the order is not curated; it follows the arrows of the diagram):
1. TOP3B binds TDRD3:TDRD3-TOP3B type IA topoisomerase complex:TOP3B complex (PMID 35748872)
2. TDRD3:TDRD3-TOP3B type IA topoisomerase complex:TOP3B complex -> Alter DNA and RNA topology (PMID 35748872)
3. YPEL1 -> Involved in craciofacial development (dashed line; PMID 11473580)
4. MAPK1 -> [MAPK signaling pathway] (PMID 11942415)
5. YDJC => YDJC {U} (stimulated by CDC16; PMID 31485224)
6. CCDC116 -> Unknown function
7. PPIL2 binds SNRNP200:CRNKL1:SRRM2:PLRG1:SF3A3:SNRPB2:SF3A1:RNF113A:CWC15:SF3A2:AQR:PPIL4:PHF5A:SF3B5:PPIL1:RBM22:XAB2:SNRPD2:DHX16:SF3B3:SNRPE:SF3B4:SNRPF:EFTUD2:SNRPD1:SNRPB:SNRPD3:CWC22:CDC5L:BUD31:PRPF8:SNRNP40:PPIE:SNRPG:SNW1:SF3B2:PPIL2:SNRPA1:SF3B1:Major Spliceosomal B-act-II complex complex (PMID 29361316)
8. CAMK1 {P} => CAMK1 (stimulated by PPM1F; PMID 11726284)
9. UBA1 stimulates UBE2L3 (PMID 34199813)
10. UBE2L3 binds RNF19B (PMID 16709802)
11. UBE2L3 stimulates NEDD4 (PMID 19240029)
12. UBE2L3 stimulates PRKN (PMID 19240024)
13. UBE2L3 stimulates ARIH1 (PMID 21532592)
14. UBE2L3 binds CBL (PMID 10966114)
15. UBE2L3 binds UBE3A (PMID 16142244)
16. XBP1 stimulates SDF2L1 (PMID 30814508)
17. SDF2L1 binds LRP4 (from SIGNOR - Not sure of the validity of the reference; PMID 24140340)
18. SDF2L1 binds CANX:ERP29:HSPA5:ARHGDIG:PPIB:CALR:DNAJB11:SDF2L1:CABP1:HYOU1:PDIA4:HSP90B1:UGGT1 complex (PMID 12475965)
19. CANX:ERP29:HSPA5:ARHGDIG:PPIB:CALR:DNAJB11:SDF2L1:CABP1:HYOU1:PDIA4:HSP90B1:UGGT1 complex -> Folding of nascent protein (PMID 12475965)
20. UBA6 stimulates UBE2L3 (PMID 34199813)
21. ATF6 stimulates SDF2L1 (PMID 30814508)
22. CAMK2A {P} => CAMK2A (stimulated by PPM1F; PMID 15140879)
23. PTPA => PTPA {U} (stimulated by YDJC; PMID 31485224)
24. PTPA -| MAPK1 (PMID 31485224)
25. CAMK4 {P} => CAMK4 (stimulated by PPM1F; PMID 11726284)
26. CHEK1 {P} => CHEK1 (stimulated by PPM1F; PMID 31944151)
27. PAK1 {P} => PAK1 (stimulated by PPM1F; PMID 20016286)
28. PAK1 -| [Apoptosis] (PMID 28906490)
29. PAK2 {P} => PAK2 (stimulated by PPM1F; PMID 20016286)
30. VPREB1 binds Pre-BCR Complex:CD79B:IGLL1:CD79A:VPREB1 complex (PMID 30498490)
31. ZNF280B stimulates MDM2 (PMID 24236047)
32. MDM2 -| TP53 (PMID 35563397)
33. PRAME drives transcription or translation of PRAME (inhibited by SOX9; PMID 19273910)
34. PRAME binds ELOC:E3 ubiquitin ligase complex:ELOB:PRAME:RBX1:CUL2 complex (PMID 26138980)
35. ELOC:E3 ubiquitin ligase complex:ELOB:PRAME:RBX1:CUL2 complex -> Degradtion of target protein (PMID 26138980)
36. GGT1 -> Regulation of glutathione metabolism (dashed line)
37. IGLL5 -> Involved in early B-cell development (PMID 33538776)
38. RSPH14 binds RSPH3:RSPH6A:RSPH9:DYDC1:NME5:DNAJB13:PPIL6:AK8:ROPN1L:RSPH14:DYNLL1:IQUB:Radial Spoke Complex complex (PMID 39849482)
39. RAB36 binds RILP (requires GTP; dashed line; PMID 22637480)
40. RILP -> Clustering of LAMP1-positive Lysosomes (PMID 22637480)
41. GNAZ -> [G Protein Signalling] (PMID 12865075)
42. BCR -> [Transcriptional regulation of memory B cell differentiation] (PMID 30090624)
43. RPS14 => RPS14 {U} (inhibited by ZNF280A; PMID 36059657)
44. RPS14 {U} binds RPS11:RPS29:RACK1:RPS15A:RPS5:RPS3:RPS9:RPS8:RPS13:RPS3A:RPS18:RPS16:RPS14:RPS28:RPS25:RPS23:RPS20:RPS26:RPSA:RPS7:RPS10:RPS19:RPS24:RPS12:RPS6:RPS27A:FAU:RPS17:RPS15:RPS2:RPS21:40S cytosolic small ribosomal subunit complex (PMID 23636399)

Genes and proteins (142): SNRNP200, CRNKL1, SRRM2, PLRG1, SF3A3, SNRPB2, SF3A1, RNF113A, CWC15, SF3A2, AQR, PPIL4, PHF5A, SF3B5, PPIL1, RBM22, XAB2, SNRPD2, DHX16, SF3B3, SNRPE, SF3B4, SNRPF, EFTUD2, SNRPD1, SNRPB, SNRPD3, CWC22, CDC5L, BUD31, PRPF8, SNRNP40, PPIE, SNRPG, SNW1, SF3B2, PPIL2, SNRPA1, SF3B1, RSPH3, RSPH6A, RSPH9, DYDC1, NME5, DNAJB13, PPIL6, AK8, ROPN1L, RSPH14, DYNLL1, IQUB, RPS11, RPS29, RACK1, RPS15A, RPS5, RPS3, RPS9, RPS8, RPS13, RPS3A, RPS18, RPS16, RPS14, RPS28, RPS25, RPS23, RPS20, RPS26, RPSA, RPS7, RPS10, RPS19, RPS24, RPS12, RPS6, RPS27A, FAU, RPS17, RPS15, RPS2, RPS21, CANX, BCR, XBP1, ERP29, PRAME, CDC16, CCDC116, ELOC, MDM2, UBE2L3, HSPA5, IGLL5, ZNF280B, ARIH1, MAPK1, CBL, PRKN, UBE3A, ARHGDIG, SDF2L1, UBA1, ATF6, CD79B, PPIB, GGT1, CALR, RILP, IGLL1, DNAJB11, RAB36, RNF19B, UBA6, TP53, CABP1, YPEL1, NEDD4, HYOU1, PTPA, LRP4, VPREB1, SOX9, GNAZ, PDIA4, HSP90B1, UGGT1, CD79A, ZNF280A, YDJC, PAK1, TOP3B, TDRD3, CAMK1, PAK2, CAMK4, CHEK1, CAMK2A, PPM1F, ELOB, RBX1, CUL2

Metabolites: GTP

Pathway name: 22q11.2 distal CNV
Bos taurus pathway, WikiPathways WP5546
This pathway was inferred from Homo sapiens pathway WP5546.gpml (WP5546_r140338) with a 93.0% conversion rate.
Classified as: chromosome 22q11.2 deletion syndrome, distal; genetic disease

This is the molecular pathway around the 22q11.2 distal copy number variation (CNV). For the more common proximal CNV, please see WP4657.

Linked pathways: G Protein Signalling; MAPK signaling pathway; Transcriptional regulation of memory B cell differentiation; Apoptosis
Diagram labels: chr22:21,920,127; chr22:23,653,646
References:
- Kim EJ et al. (2019) YDJC Induces Epithelial-Mesenchymal Transition via Escaping from Interaction with CDC16 through Ubiquitination of PP2A. J Oncol. PMID 31485224
- Bui QT et al. (2021) Ubiquitin-Conjugating Enzymes in Cancer. Cells. PMID 34199813
- Kim PR et al. (2020) Phosphatase POPX2 interferes with cell cycle by interacting with Chk1. Cell Cycle. PMID 31944151
- Meunier L et al. (2002) A subset of chaperones and folding enzymes form multiprotein complexes in endoplasmic reticulum to bind nascent proteins. Mol Biol Cell. PMID 12475965
- Uchiki T et al. (2009) The ubiquitin-interacting motif protein, S5a, is ubiquitinated by all types of ubiquitin ligases by a mechanism different from typical substrate recognition. J Biol Chem. PMID 19240029
- Offermanns S (2003) G-proteins as transducers in transmembrane signalling. Prog Biophys Mol Biol. PMID 12865075
- Fortier JM et al. (2006) NK lytic-associated molecule, involved in NK cytotoxic function, is an E3 ligase. J Immunol. PMID 16709802
- Susila A et al. (2010) The POPX2 phosphatase regulates cancer cell motility and invasiveness. Cell Cycle. PMID 20016286
- Zheng N et al. (2000) Structure of a c-Cbl-UbcH7 complex: RING domain function in ubiquitin-protein ligases. Cell. PMID 10966114
- Tull TJ et al. (2021) Human marginal zone B cell development from early T2 progenitors. J Exp Med. PMID 33538776
- Lin HC et al. (2015) SELENOPROTEINS. CRL2 aids elimination of truncated selenoproteins produced by failed UGA/Sec decoding. Science. PMID 26138980
- Takeuchi M et al. (2001) Identification and characterization of CaMKP-N, nuclear calmodulin-dependent protein kinase phosphatase. J Biochem. PMID 11726284
- Su S et al. (2022) A dual-activity topoisomerase complex regulates mRNA translation and turnover. Nucleic Acids Res. PMID 35748872
- Gao S et al. (2013) Zinc Finger 280B regulates sGCα1 and p53 in prostate cancer cells. PLoS One. PMID 24236047
- Anger AM et al. (2013) Structures of the human and Drosophila 80S ribosome. Nature. PMID 23636399
- Eletr ZM et al. (2005) E2 conjugating enzymes must disengage from their E1 enzymes before E3-dependent ubiquitin and ubiquitin-like transfer. Nat Struct Mol Biol. PMID 16142244
- Yam-Puc JC et al. (2018) Role of B-cell receptors for B-cell development and antigen-induced differentiation. F1000Res. PMID 30090624
- Nottingham RM et al. (2012) RUTBC2 protein, a Rab9A effector and GTPase-activating protein for Rab36. J Biol Chem. PMID 22637480
- Guo Q et al. (2025) Effect of extracellular vesicle ZNF280B derived from lung cancer stem cells on lung cancer progression. Cancer Biol Ther. PMID 39819193
- Abbas T et al. (2009) p21 in cancer: intricate networks and multiple activities. Nat Rev Cancer. PMID 19440234
- Farlie P et al. (2001) Ypel1: a novel nuclear protein that induces an epithelial-like morphology in fibroblasts. Genes Cells. PMID 11473580
- Hoshi T et al. (2013) Mesdc2 plays a key role in cell-surface expression of Lrp4 and postsynaptic specialization in myotubes. FEBS Lett. PMID 24140340
- Tian B et al. (2022) Downregulation of ZNF280A inhibits proliferation and tumorigenicity of colorectal cancer cells by promoting the ubiquitination and degradation of RPS14. Front Oncol. PMID 36059657
- Haselbach D et al. (2018) Structure and Conformational Dynamics of the Human Spliceosomal B(act) Complex. Cell. PMID 29361316
- Hu T et al. (2025) IQUB mutation induces radial spoke 1 deficiency causing asthenozoospermia with normal sperm morphology in humans and mice. Cell Commun Signal. PMID 39849482
- Passeron T et al. (2009) Upregulation of SOX9 inhibits the growth of human and mouse melanomas and restores their sensitivity to retinoic acid. J Clin Invest. PMID 19273910
- Sasako T et al. (2019) Hepatic Sdf2l1 controls feeding-induced ER stress and regulates metabolism. Nat Commun. PMID 30814508
- Harvey BP et al. (2004) Regulation of the multifunctional Ca2+/calmodulin-dependent protein kinase II by the PP2C phosphatase PPM1F in fibroblasts. J Biol Chem. PMID 15140879
- Wenzel DM et al. (2011) UBCH7 reactivity profile reveals parkin and HHARI to be RING/HECT hybrids. Nature. PMID 21532592
- Koo N et al. (2022) Therapeutics Targeting p53-MDM2 Interaction to Induce Cancer Cell Death. Int J Mol Sci. PMID 35563397
- Zhang W et al. (2002) MAPK signal pathways in the regulation of cell proliferation in mammalian cells. Cell Res. PMID 11942415
- Weng T et al. (2017) POPX2 phosphatase regulates apoptosis through the TAK1-IKK-NF-κB pathway. Cell Death Dis. PMID 28906490
- Winkler TH et al. (2018) The Role of the Pre-B Cell Receptor in B Cell Development, Repertoire Selection, and Tolerance. Front Immunol. PMID 30498490
- Damek-Poprawa M et al. (2009) Melanoregulin (MREG) modulates lysosome function in pigment epithelial cells. J Biol Chem. PMID 19240024